A KEGG organism pathway
Organism: Lactobacillus helsingborgensis (Prokaryotes > Bacteria > Bacilli > Lactobacillus)
Genes are placed on KEGG's reference pathway by orthology. The organism may not use every step.

Reactions:
  UDP-N-acetyl-alpha-D-glucosamine => UDP-N-acetyl-3-(1-carboxyvinyl)-D-glucosamine. Phosphoenolpyruvate + UDP-N-acetyl-alpha-D-glucosamine <=> UDP-N-acetyl-3-(1-carboxyvinyl)-D-glucosamine + Orthophosphate (R00660, EC 2.5.1.7). Catalysed by UDP-N-acetylglucosamine 1-carboxyvinyltransferase: DLD54_07055.
  UDP-N-acetyl-3-(1-carboxyvinyl)-D-glucosamine => UDP-N-acetylmuramate. UDP-N-acetylmuramate + NAD+ <=> UDP-N-acetyl-3-(1-carboxyvinyl)-D-glucosamine + NADH + H+ (R03191, EC 1.3.1.98). Catalysed by UDP-N-acetylmuramate dehydrogenase: murB (DLD54_03345).
  UDP-N-acetylmuramate => UDP-N-acetylmuramoyl-L-alanine. ATP + UDP-N-acetylmuramate + L-Alanine <=> ADP + Orthophosphate + UDP-N-acetylmuramoyl-L-alanine (R03193, EC 6.3.2.8). Catalysed by UDP-N-acetylmuramate--alanine ligase: DLD54_05775.
  UDP-N-acetylmuramoyl-L-alanine => UDP-N-acetylmuramoyl-L-alanyl-D-glutamate. ATP + UDP-N-acetylmuramoyl-L-alanine + D-Glutamate <=> ADP + Orthophosphate + UDP-N-acetylmuramoyl-L-alanyl-D-glutamate (R02783, EC 6.3.2.9). Catalysed by UDP-N-acetylmuramoylalanine--D-glutamate ligase: DLD54_03915.
  UDP-N-acetylmuramoyl-L-alanyl-gamma-D-glutamyl-L-lysine + D-Alanyl-D-alanine => UDPMurNAc(oyl-L-Ala-D-gamma-Glu-L-Lys-D-Ala-D-Ala). ATP + UDP-N-acetylmuramoyl-L-alanyl-gamma-D-glutamyl-L-lysine + D-Alanyl-D-alanine <=> ADP + Orthophosphate + UDPMurNAc(oyl-L-Ala-D-gamma-Glu-L-Lys-D-Ala-D-Ala) (R04573, EC 6.3.2.10). Catalysed by UDP-N-acetylmuramoyl-tripeptide--D-alanyl-D-alanine ligase: DLD54_06895.
  UDPMurNAc(oyl-L-Ala-D-gamma-Glu-L-Lys-D-Ala-D-Ala) + di-trans,poly-cis-Undecaprenyl phosphate => MurAc(oyl-L-Ala-D-gamma-Glu-L-Lys-D-Ala-D-Ala)-diphospho-undecaprenol. UDPMurNAc(oyl-L-Ala-D-gamma-Glu-L-Lys-D-Ala-D-Ala) + di-trans,poly-cis-Undecaprenyl phosphate <=> UMP + MurAc(oyl-L-Ala-D-gamma-Glu-L-Lys-D-Ala-D-Ala)-diphospho-undecaprenol (R05629, EC 2.7.8.13). Catalysed by phospho-N-acetylmuramoyl-pentapeptide-transferase: DLD54_03910.
  MurAc(oyl-L-Ala-D-gamma-Glu-L-Lys-D-Ala-D-Ala)-diphospho-undecaprenol => Undecaprenyl-diphospho-N-acetylmuramoyl-(N-acetylglucosamine)-L-alanyl-gamma-D-glutamyl-L-lysyl-D-alanyl-D-alanine. MurAc(oyl-L-Ala-D-gamma-Glu-L-Lys-D-Ala-D-Ala)-diphospho-undecaprenol + UDP-N-acetyl-alpha-D-glucosamine <=> Undecaprenyl-diphospho-N-acetylmuramoyl-(N-acetylglucosamine)-L-alanyl-gamma-D-glutamyl-L-lysyl-D-alanyl-D-alanine + UDP (R05662, EC 2.4.1.227). Catalysed by UDP-N-acetylglucosamine--N-acetylmuramyl-(pentapeptide) pyrophosphoryl-undecaprenol N-acetylglucosamine transferase: murG (DLD54_03920).
  Undecaprenyl-diphospho-N-acetylmuramoyl-(N-acetylglucosamine)-L-alanyl-gamma-D-glutamyl-L-lysyl-D-alanyl-D-alanine => Undecaprenyl-diphospho-N-acetylmuramoyl-(N-acetylglucosamine)-L-alanyl-D-isoglutaminyl-L-lysyl-D-alanyl-D-alanine. ATP + Undecaprenyl-diphospho-N-acetylmuramoyl-(N-acetylglucosamine)-L-alanyl-gamma-D-glutamyl-L-lysyl-D-alanyl-D-alanine + Ammonia <=> ADP + Orthophosphate + Undecaprenyl-diphospho-N-acetylmuramoyl-(N-acetylglucosamine)-L-alanyl-D-isoglutaminyl-L-lysyl-D-alanyl-D-alanine (R05030, EC 6.3.5.13). Catalysed by lipid II isoglutaminyl synthase (glutamine-hydrolysing): DLD54_08225; lipid II isoglutaminyl synthase (glutamine-hydrolysing): DLD54_03685.
  UDP-N-acetylmuramoyl-L-alanyl-D-glutamate => UDP-N-acetylmuramoyl-L-alanyl-gamma-D-glutamyl-meso-2,6-diaminopimelate. ATP + UDP-N-acetylmuramoyl-L-alanyl-D-glutamate + meso-2,6-Diaminoheptanedioate <=> ADP + Orthophosphate + UDP-N-acetylmuramoyl-L-alanyl-gamma-D-glutamyl-meso-2,6-diaminopimelate (R02788, EC 6.3.2.13). Catalysed by UDP-N-acetylmuramoyl-L-alanyl-D-glutamate--2,6-diaminopimelate ligase: DLD54_01470.
  UDP-N-acetylmuramoyl-L-alanyl-gamma-D-glutamyl-meso-2,6-diaminopimelate + D-Alanyl-D-alanine => UDP-N-acetylmuramoyl-L-alanyl-D-glutamyl-6-carboxy-L-lysyl-D-alanyl-D-alanine. ATP + UDP-N-acetylmuramoyl-L-alanyl-gamma-D-glutamyl-meso-2,6-diaminopimelate + D-Alanyl-D-alanine <=> ADP + Orthophosphate + UDP-N-acetylmuramoyl-L-alanyl-D-glutamyl-6-carboxy-L-lysyl-D-alanyl-D-alanine (R04617, EC 6.3.2.10). Catalysed by UDP-N-acetylmuramoyl-tripeptide--D-alanyl-D-alanine ligase: DLD54_06895.
  UDP-N-acetylmuramoyl-L-alanyl-D-glutamyl-6-carboxy-L-lysyl-D-alanyl-D-alanine + di-trans,poly-cis-Undecaprenyl phosphate => Undecaprenyl-diphospho-N-acetylmuramoyl-L-alanyl-D-glutamyl-meso-2,6-diaminopimeloyl-D-alanyl-D-alanine. UDP-N-acetylmuramoyl-L-alanyl-D-glutamyl-6-carboxy-L-lysyl-D-alanyl-D-alanine + di-trans,poly-cis-Undecaprenyl phosphate <=> UMP + Undecaprenyl-diphospho-N-acetylmuramoyl-L-alanyl-D-glutamyl-meso-2,6-diaminopimeloyl-D-alanyl-D-alanine (R05630, EC 2.7.8.13). Catalysed by phospho-N-acetylmuramoyl-pentapeptide-transferase: DLD54_03910.
  Undecaprenyl-diphospho-N-acetylmuramoyl-L-alanyl-D-glutamyl-meso-2,6-diaminopimeloyl-D-alanyl-D-alanine => Undecaprenyl-diphospho-N-acetylmuramoyl-(N-acetylglucosamine)-L-alanyl-D-glutamyl-meso-2,6-diaminopimeloyl-D-alanyl-D-alanine. Undecaprenyl-diphospho-N-acetylmuramoyl-L-alanyl-D-glutamyl-meso-2,6-diaminopimeloyl-D-alanyl-D-alanine + UDP-N-acetyl-alpha-D-glucosamine <=> Undecaprenyl-diphospho-N-acetylmuramoyl-(N-acetylglucosamine)-L-alanyl-D-glutamyl-meso-2,6-diaminopimeloyl-D-alanyl-D-alanine + UDP (R05032, EC 2.4.1.227). Catalysed by UDP-N-acetylglucosamine--N-acetylmuramyl-(pentapeptide) pyrophosphoryl-undecaprenol N-acetylglucosamine transferase: murG.
  UDP-N-acetyl-3-(1-carboxyvinyl)-D-glucosamine => UDP-N-acetylmuramate. UDP-N-acetylmuramate + NADP+ <=> UDP-N-acetyl-3-(1-carboxyvinyl)-D-glucosamine + NADPH + H+ (R03192, EC 1.3.1.98). Catalysed by UDP-N-acetylmuramate dehydrogenase: murB.
  D-Alanine <=> D-Alanyl-D-alanine. ATP + 2 D-Alanine <=> ADP + Orthophosphate + D-Alanyl-D-alanine (R01150, EC 6.3.2.4). Catalysed by D-alanine-D-alanine ligase: DLD54_00970.
  trans,trans-Farnesyl diphosphate => di-trans,poly-cis-Undecaprenyl diphosphate. trans,trans-Farnesyl diphosphate + 8 Isopentenyl diphosphate <=> di-trans,poly-cis-Undecaprenyl diphosphate + 8 Diphosphate (R06447, EC 2.5.1.31). Catalysed by undecaprenyl diphosphate synthase: DLD54_05140.

Other genes on the map:
  DLD54_04455: penicillin-binding protein [K05366; EC 2.4.99.28, 3.4.16.4]
  DLD54_05840: carboxypeptidase [K12555; EC 2.4.99.28, 3.4.16.4]
  DLD54_04050: cell division protein FtsW [K03588; EC 2.4.99.28]
  DLD54_03775: rod shape-determining protein RodA [K05837; EC 2.4.99.28]
  DLD54_03905: penicillin-binding protein [K08724]
  DLD54_05615: cell division protein FtsI [K21465]
  DLD54_05895: D-alanyl-D-alanine carboxypeptidase [K07258; EC 3.4.16.4]

The pathway described above: Peptidoglycan biosynthesis - Lactobacillus helsingborgensis
KEGG pathway lhs00550
Class: Metabolism > Glycan biosynthesis and metabolism

Peptidoglycan is a macromolecule made of long aminosugar strands cross-linked by short peptides. It forms the cell wall in bacteria surrounding the cytoplasmic membrane. The glycan strands are typically comprised of repeating N-acetylglucosamine (GlcNAc) and N-acetylmuramic acid (MurNAc) disaccharides. Each MurNAc is linked to a peptide of three to five amino acid residues. Disaccharide subunits are first assembled on the cytoplasmic side of the bacterial membrane on a polyisoprenoid anchor (lipid I and II). Polymerization of disaccharide subunits by transglycosylases and cross-linking of glycan strands by transpeptidases occur on the other side of the membrane. Bacterial cell wall biosynthesis inhibitors form a major class of antibiotics.
